One subsystem of AGORA2 Victivallis vadensis DSM 14823, a genome-scale metabolic model of Victivallis vadensis DSM 14823, version 2.01: 3 reactions and 5 genes.

reaction | equation | compartment | EC | gene rule | PMID
5aizc decarboxylase | 5-amino-1-(5-phospho-D-ribosyl)imidazole-4-carboxylate + H+ -> 5-amino-1-(5-phospho-D-ribosyl)imidazole + CO2 | cytosol | 4.1.1.21 | (unknown gene and Victivallis_vadensis_DSM_14823__.RAST.CDS.131) or Victivallis_vadensis_DSM_14823__.RAST.CDS.131 | -
adenosine hydrolase | Adenosine + H2O -> Adenine + D-ribose | cytosol | 3.2.2.8 | Victivallis_vadensis_DSM_14823__.RAST.CDS.4117 or Victivallis_vadensis_DSM_14823__.RAST.CDS.3952 or Victivallis_vadensis_DSM_14823__.RAST.CDS.1433 | -
Xanthine phosphoribosyltransferase, reversible | Diphosphate + Xanthosine 5-phosphate <-> 5-Phospho-alpha-D-ribose 1-diphosphate + Xanthine | cytosol | 2.4.2.22, 2.4.2.8 | Victivallis_vadensis_DSM_14823__.RAST.CDS.785 | -

Genes: Victivallis_vadensis_DSM_14823__.RAST.CDS.131, Victivallis_vadensis_DSM_14823__.RAST.CDS.4117, Victivallis_vadensis_DSM_14823__.RAST.CDS.3952, Victivallis_vadensis_DSM_14823__.RAST.CDS.1433, Victivallis_vadensis_DSM_14823__.RAST.CDS.785

Subsystem: Purine catabolism